Pathway: Glyoxylate and dicarboxylate metabolism - Desulfitobacterium dehalogenans
KEGG pathway ddh00630
Organism: Desulfitobacterium dehalogenans (Prokaryotes > Bacteria > Clostridia > Desulfitobacterium)
The steps and any description are KEGG's general ones. This genome's genes are matched to them by orthology.
Class: Metabolism > Carbohydrate metabolism

Reactions:
* Acetyl-CoA => Acetoacetyl-CoA. 2 Acetyl-CoA <=> CoA + Acetoacetyl-CoA (R00238, EC 2.3.1.9). Catalysed by acetyl-CoA C-acetyltransferase: Desde_0524, Desde_0528, Desde_2308, Desde_2981, Desde_3604.
* Propanoyl-CoA => (S)-Methylmalonyl-CoA. ATP + Propanoyl-CoA + HCO3- <=> ADP + Orthophosphate + (S)-Methylmalonyl-CoA (R01859, EC 6.4.1.3). Catalysed by propionyl-CoA carboxylase beta subunit: Desde_0788.
* (R)-Methylmalonyl-CoA <=> Succinyl-CoA (R00833, EC 5.4.99.2). Catalysed by methylmalonyl-CoA mutase, N-terminal domain: Desde_3607; methylmalonyl-CoA mutase, C-terminal domain: Desde_3606.
* 2-Phosphoglycolate => Glycolate. 2-Phosphoglycolate + H2O <=> Glycolate + Orthophosphate (R01334, EC 3.1.3.18). Catalysed by phosphoglycolate phosphatase: Desde_0990.
* Glycolate + Oxygen <=> Glyoxylate + Hydrogen peroxide (R00475, EC 1.1.3.15). Catalysed by glycolate dehydrogenase FAD-linked subunit: Desde_0777, Desde_2144, Desde_3757, Desde_3758, Desde_3878; glycolate dehydrogenase iron-sulfur subunit: Desde_2145, Desde_3759, Desde_3877.
* Glyoxylate + L-Glutamate => 2-Oxoglutarate + Glycine. Glycine + 2-Oxoglutarate <=> Glyoxylate + L-Glutamate (R00372, EC 2.6.1.44, 2.6.1.-). Catalysed by alanine-glyoxylate transaminase / serine-glyoxylate transaminase / serine-pyruvate transaminase: Desde_4163; 2-aminoadipate transaminase: Desde_2754.
* Glyoxylate => Glycine. L-Alanine + Glyoxylate <=> Pyruvate + Glycine (R00369, EC 2.6.1.44, 2.6.1.-). Catalysed by alanine-glyoxylate transaminase / serine-glyoxylate transaminase / serine-pyruvate transaminase: Desde_4163; 2-aminoadipate transaminase: Desde_2754.
* Glycine => L-Serine. 5,10-Methylenetetrahydrofolate + Glycine + H2O <=> Tetrahydrofolate + L-Serine (R00945, EC 2.1.2.1). Catalysed by glycine hydroxymethyltransferase: Desde_4139.
* L-Serine + Glyoxylate <=> Hydroxypyruvate + Glycine (R00588, EC 2.6.1.45). Catalysed by alanine-glyoxylate transaminase / serine-glyoxylate transaminase / serine-pyruvate transaminase: Desde_4163.
* Hydroxypyruvate => D-Glycerate. D-Glycerate + NAD+ <=> Hydroxypyruvate + NADH + H+ (R01388, EC 1.1.1.26). Catalysed by glyoxylate reductase: Desde_2277.
* Glycine => Ammonia. Glycine + Tetrahydrofolate + NAD+ <=> 5,10-Methylenetetrahydrofolate + Ammonia + CO2 + NADH + H+ (R01221, EC 1.4.1.27). Catalysed by glycine cleavage system P protein (glycine dehydrogenase) subunit 1: Desde_3414; glycine cleavage system P protein (glycine dehydrogenase) subunit 2: Desde_3413; dihydrolipoyl dehydrogenase: Desde_3461; glycine cleavage system T protein (aminomethyltransferase): Desde_3416; glycine cleavage system H protein: Desde_3415.
* Acetyl-CoA + Oxaloacetate <=> Citrate. Citrate + CoA <=> Acetyl-CoA + H2O + Oxaloacetate (R00351, EC 2.3.3.5). Catalysed by 2-methylcitrate synthase: Desde_0759.
* L-Glutamate => L-threo-3-Methylaspartate. L-threo-3-Methylaspartate <=> L-Glutamate (R00262, EC 5.4.99.1). Catalysed by methylaspartate mutase sigma subunit: Desde_3782; methylaspartate mutase epsilon subunit: Desde_3780.
* L-threo-3-Methylaspartate => Mesaconate. L-threo-3-Methylaspartate <=> Mesaconate + Ammonia (R03696, EC 4.3.1.2). Catalysed by methylaspartate ammonia-lyase: Desde_3779.
* Formate <=> CO2. Formate + NAD+ <=> H+ + CO2 + NADH (R00519, EC 1.17.1.9). Catalysed by formate dehydrogenase major subunit: Desde_3637; formate dehydrogenase iron-sulfur subunit: Desde_3636, Desde_3955; formate dehydrogenase subunit gamma: Desde_3635.
* Glycolate => Glyoxylate. Glycolate + Acceptor <=> Glyoxylate + Reduced acceptor (R00476, EC 1.1.99.14). Catalysed by glycolate dehydrogenase FAD-linked subunit: Desde_0777, Desde_2144, Desde_3757, Desde_3758, Desde_3878; glycolate dehydrogenase iron-sulfur subunit: Desde_2145, Desde_3759, Desde_3877.
* Glycolate <=> Glyoxylate. Glycolate + NAD+ <=> Glyoxylate + NADH + H+ (R00717, EC 1.1.1.26). Catalysed by glyoxylate reductase: Desde_2277.
* L-Glutamate => L-Glutamine. ATP + L-Glutamate + Ammonia <=> ADP + Orthophosphate + L-Glutamine (R00253, EC 6.3.1.2). Catalysed by glutamine synthetase: Desde_0796, Desde_0913, Desde_1261.
* Hydroxypyruvate <=> 2-Hydroxy-3-oxopropanoate (R01394, EC 5.3.1.22). Catalysed by hydroxypyruvate isomerase: Desde_1141.
* D-Glycerate <=> 2-Hydroxy-3-oxopropanoate. D-Glycerate + NAD+ <=> 2-Hydroxy-3-oxopropanoate + NADH + H+ (R01745, EC 1.1.1.60). Catalysed by 2-hydroxy-3-oxopropionate reductase: Desde_1140.
* D-Glycerate <=> 2-Hydroxy-3-oxopropanoate. D-Glycerate + NADP+ <=> 2-Hydroxy-3-oxopropanoate + NADPH + H+ (R01747, EC 1.1.1.60). Catalysed by 2-hydroxy-3-oxopropionate reductase: Desde_1140.
* D-Glycerate => 2-Phospho-D-glycerate. D-Glycerate + ATP <=> 2-Phospho-D-glycerate + ADP (R08572, EC 2.7.1.165). Catalysed by glycerate 2-kinase: Desde_2757.
* Acetate => Acetyl-CoA. ATP + Acetate + CoA <=> AMP + Diphosphate + Acetyl-CoA (R00235, EC 6.2.1.1). Catalysed by acetyl-CoA synthetase: Desde_0462.

Modules complete in this genome:
* Glycine cleavage system (M00621)
